A KEGG organism pathway
Organism: Spinacia oleracea (spinach) (Eukaryotes > Plants > Eudicots > Goosefoot family)
The steps and any description are KEGG's general ones. This genome's genes are matched to them by orthology.
Only part of this genome's gene assignments is listed here.

[Genes]
110779367: cytochrome P450 76AD1-like [K26037; EC 1.14.-.-]
110779509: cytochrome P450 76AD1-like [K26037; EC 1.14.-.-]
110786794: cytochrome P450 76AD1-like [K26037; EC 1.14.-.-]
110786796: cytochrome P450 76AD1 [K26037; EC 1.14.-.-]
110788013: cytochrome P450 76AD1-like [K26037; EC 1.14.-.-]
110788024: cytochrome P450 76AD1-like [K26037; EC 1.14.-.-]
110792889: cytochrome P450 76AD1-like [K26037; EC 1.14.-.-]
110792903: cytochrome P450 76AD1-like [K26037; EC 1.14.-.-]
110787620: tyramine/3-methoxytyramine hydroxylase [K29214; EC 1.14.-.-]

Name of this pathway: Biosynthesis of various alkaloids - Spinacia oleracea (spinach)
KEGG pathway soe00996
Class: Metabolism > Biosynthesis of other secondary metabolites
